EMBL GEMs Zimmermannella alba NBRC 15616: Redox Metabolism
Organism: Zimmermannella alba NBRC 15616
6 reactions and 5 genes.
The model file names no subsystems; reactions are grouped by the subsystem or pathway that their identifiers have in BiGG, VMH, KEGG or MetaCyc, so a group may be only a fragment of its pathway.

- Formaldehyde + H2O + NAD+ -> Formate + 2 H+ + NADH in the cytosol. Aldehyde dehydrogenase  formaldehyde  NAD (EC 1.2.1.46), encoded by WP_066080558.1 or WP_066081707.1.
- Mycothiol (reduced) + Bimane -> 2 H+ + Bimane conjugated mycothiol (mtb) in the cytosol. BMNMSHS, no gene assigned.
- ATP + L-Cysteine + 1D-myo-inositol 2-deoxy-D-glucopyranoside -> AMP + 2 H+ + Diphosphate + Cys-1D-myo-inositol 2-deoxy-D-glucopyranoside in the cytosol. Cys-1D-myo-inositol 2-deoxy-D-glucopyranoside synthase, encoded by WP_066082342.1.
- Formyl-CoA + H2O -> CoA + Formate + H+ in the cytosol. Formyl coa hydrolase (EC 3.1.2.10), encoded by WP_083523101.1.
- NADP+ + 2 Mycothiol (reduced) <-> H+ + NADPH + Mycothiol (oxidized - dimer) in the cytosol. MYCTR, encoded by WP_066080662.1.
- Oxidized glutathione + 2 Mycothiol (reduced) <-> 2 Reduced glutathione + Mycothiol (oxidized - dimer) in the cytosol. MYCTR2, encoded by WP_066080662.1.